Iron-sulfur cluster biosynthesis in Ferriphaselus amnicola

Class: Cofactor biosynthesis. Proteins placed by automatic annotation (unreviewed entries).

Member: cysteine desulfurase (EC 2.8.1.7). Genes: iscS (OYT1_ch1770, A0A2Z6GCF9)
  (sulfur carrier)-H + L-cysteine = (sulfur carrier)-SH + L-alanine [RHEA:43892]
